EMBL GEMs Bacillus trypoxylicola KCTC 13244: Phosphate and sulfur
Organism: Bacillus trypoxylicola KCTC 13244
7 reactions and 3 genes.
The model file names no subsystems; reactions are grouped by the subsystem or pathway that their identifiers have in BiGG, VMH, KEGG or MetaCyc, so a group may be only a fragment of its pathway.

1. FMN dependent monooxygenase  ethanesulfonate (FDMO1)
   O2 + Ethanesulfonate + Flavin mononucleotide reduced → Acetaldehyde + FMN + H+ + H2O + Sulfite  (cytosol)
   Genes: WP_061946994.1

2. Sulfite reductase  NADPH2 (SULR_1), EC 1.8.1.2
   4 H+ + 3 NADPH + Sulfite → 3 H2O + Hydrogen sulfide + 3 NADP+  (cytosol)
   Genes: WP_061947000.1 or WP_061947002.1

3. FmnRD dependent monooxygenase  methanesulfonate (FDMO_1)
   Methanesulfonate + O2 + Flavin mononucleotide reduced → Formaldehyde + FMN + H+ + H2O + Sulfite  (cytosol)
   Genes: WP_061946994.1

4. FMN dependent monooxygenase  butanesulfonate (FDMO2_1)
   O2 + Butanesulfonate + Flavin mononucleotide reduced → Butanal + FMN + H+ + H2O + Sulfite  (cytosol)
   Genes: WP_061946994.1

5. FMN dependent monooxygenase  taurine (FDMO4_1)
   O2 + Taurine + Flavin mononucleotide reduced → FMN + H+ + H2O + Sulfite + Aminoacetaldehyde  (cytosol)
   Genes: WP_061946994.1

6. FMN dependent monooxygenase  sulfoacetate (FDMO5_1)
   O2 + Flavin mononucleotide reduced + Sulfoacetate → FMN + Glyoxylate + H+ + H2O + Sulfite  (cytosol)
   Genes: WP_061946994.1

7. FMN dependent monooxygenase  isethionate (FDMO6_1)
   O2 + Flavin mononucleotide reduced + Isethionate → FMN + Glycolaldehyde + H+ + H2O + Sulfite  (cytosol)
   Genes: WP_061946994.1

Genes: WP_061946994.1, WP_061947000.1, WP_061947002.1